Methylamine degradation in Rhodohalobacter mucosus

Class: One-carbon metabolism. Proteins placed by automatic annotation (unreviewed entries).

Other members. Genes: DDZ15_14940 (A0A316TLU0)
